Selenocysteinyl-tRNA(Sec) biosynthesis in Thioalkalivibrio versutus

Class: Aminoacyl-tRNA biosynthesis. Proteins placed by automatic annotation (unreviewed entries).

Sub-pathway: L-seryl-tRNA(Sec) from L-serine and tRNA(Sec)
Step 1 of 1: serine--tRNA ligase (EC 6.1.1.11). Genes: serS (TVD_07470, A0A0G3G8S9)
  tRNA(Ser) + L-serine + ATP = L-seryl-tRNA(Ser) + AMP + diphosphate + H(+) [RHEA:12292]
  tRNA(Sec) + L-serine + ATP = L-seryl-tRNA(Sec) + AMP + diphosphate + H(+) [RHEA:42580]
